Pathway: MicroRNAs in cancer - Peromyscus leucopus (white-footed mouse)
KEGG pathway pleu05206
Organism: Peromyscus leucopus (white-footed mouse) (Eukaryotes > Animals > Mammals > Rodents)
Derived from the reference map by orthology, which does not show that the pathway is active here.
Class: Human Diseases > Cancer: overview

MicroRNA (miRNA) is a cluster of small non-encoding RNA molecules of 21 - 23 nucleotides in length, which controls gene expression post-transcriptionally either via the degradation of target mRNAs or the inhibition of protein translation. Using high-throughput profiling, dysregulation of miRNAs has been widely observed in different stages of cancer. The upregulation (overexpression) of specific miRNAs could lead to the repression of tumor suppressor gene expression, and conversely the downregulation of specific miRNAs could result in an increase of oncogene expression; both these situations induce subsequent malignant effects on cell proliferation, differentiation, and apoptosis that lead to tumor growth and progress. The miRNA signatures of cancer observed in various studies differ significantly. These inconsistencies occur due to the differences in the study populations and methodologies used. This pathway map shows the summarized results from various studies in 9 cancers, each of which is presented in a review article.

Genes
- Rptor (114680595): regulatory-associated protein of mTOR isoform X1 [K07204]
- Ube2i (114681219): SUMO-conjugating enzyme UBC9 [K10577]
- Hmox1 (114681400): heme oxygenase 1 [K00510; EC 1.14.14.18]
- Sos1 (114681621): son of sevenless homolog 1 [K03099]
- Gls2 (114681744): glutaminase liver isoform, mitochondrial isoform X1 [K01425; EC 3.5.1.2]
- Erbb3 (114681754): receptor tyrosine-protein kinase erbB-3 [K05084; EC 2.7.10.1]
- 114682110: sororin [K17390]
- Pdgfa (114682214): platelet-derived growth factor subunit A [K04359]
- Mcl1 (114682383): LOW QUALITY PROTEIN: induced myeloid leukemia cell differentiation protein Mcl-1 [K02539]
- Crkl (114682714): crk-like protein [K04438]
- Mapk1 (114682732): mitogen-activated protein kinase 1 [K04371; EC 2.7.11.24]
- Stat3 (114682786): signal transducer and activator of transcription 3 isoform X1 [K04692]
- Brca1 (114682837): LOW QUALITY PROTEIN: breast cancer type 1 susceptibility protein [K10605; EC 2.3.2.27]
- Wnt3a (114682971): protein Wnt-3a [K00312]
- 114683075: histone deacetylase 1/2 [K06067; EC 3.5.1.98]
- Nfkb1 (114683205): nuclear factor NF-kappa-B p105 subunit [K02580]
- Mapk7 (114683277): mitogen-activated protein kinase 7 isoform X1 [K04464; EC 2.7.11.24]
- 114683578: cytochrome P450 family 1 subfamily B1 [K07410; EC 1.14.14.1]
- Pdgfra (114683759): platelet-derived growth factor receptor alpha isoform X1 [K04363; EC 2.7.10.1]
- Shc4 (114683897): LOW QUALITY PROTEIN: SHC-transforming protein 4 [K17449]
- Abcc1 (114683990): multidrug resistance-associated protein 1 isoform X1 [K05665; EC 7.6.2.3]
- Pik3cd (114684032): LOW QUALITY PROTEIN: phosphatidylinositol 4,5-bisphosphate 3-kinase catalytic subunit delta isoform [K00922; EC 2.7.1.153]
- Apc2 (114684081): LOW QUALITY PROTEIN: adenomatous polyposis coli protein 2 [K02085]
- Efna2 (114684134): ephrin-A2 [K05462]
- Sos2 (114684224): son of sevenless homolog 2 isoform X1 [K03099]
- St14 (114684412): suppressor of tumorigenicity 14 protein [K08670; EC 3.4.21.109]
- Pak4 (114684638): serine/threonine-protein kinase PAK 4 [K05734; EC 2.7.11.1]
- Dicer1 (114684840): endoribonuclease Dicer isoform X1 [K11592; EC 3.1.26.-]
- 114685127: GTPase HRas-like [K02833]
- Ezr (114685672): ezrin [K08007]
- Bmpr2 (114685750): bone morphogenetic protein receptor type-2 [K04671; EC 2.7.11.30]
- Notch3 (114686138): LOW QUALITY PROTEIN: neurogenic locus notch homolog protein 3 [K20995]
- Notch2 (114686260): LOW QUALITY PROTEIN: neurogenic locus notch homolog protein 2 [K20994]
- Prkcg (114687523): protein kinase C gamma type [K19663; EC 2.7.11.13]
- Abcb1 (114687607): ATP-dependent translocase ABCB1 isoform X2 [K05658; EC 7.6.2.2]
- Fscn1 (114687964): fascin [K23551]
- Map2k2 (114688121): dual specificity mitogen-activated protein kinase kinase 2 [K04369; EC 2.7.12.2]
- Cdk6 (114688249): cyclin-dependent kinase 6 [K02091; EC 2.7.11.22]
- 114688488: GTPase HRas-like [K02833]
- Hnrnpk (114688602): heterogeneous nuclear ribonucleoprotein K isoform X1 [K12886]
- Pik3r2 (114688966): phosphatidylinositol 3-kinase regulatory subunit beta isoform X1 [K02649]
- Raf1 (114689636): RAF proto-oncogene serine/threonine-protein kinase isoform X1 [K04366; EC 2.7.11.1]
- Ccng1 (114689846): cyclin-G1 [K10145]
- Rdx (114690265): radixin [K05762]
- Atm (114690277): serine-protein kinase ATM [K04728; EC 2.7.11.1]
- Prkca (114690439): protein kinase C alpha type [K02677; EC 2.7.11.13]
- Tpm1 (114690977): tropomyosin alpha-1 chain isoform X1 [K10373]
- Crk (114691441): adapter molecule crk isoform X1 [K04438]
- Map2k1 (114691497): dual specificity mitogen-activated protein kinase kinase 1 isoform X2 [K04368; EC 2.7.12.2]
- Kif23 (114691708): kinesin-like protein KIF23 isoform X3 [K17387]
- Prkcb (114692203): protein kinase C beta type isoform X1 [K19662; EC 2.7.11.13]
- Plcg1 (114692579): 1-phosphatidylinositol 4,5-bisphosphate phosphodiesterase gamma-1 [K01116; EC 3.1.4.11]
- Mmp9 (114692635): matrix metalloproteinase-9 [K01403; EC 3.4.24.35]
- 114692727: LOW QUALITY PROTEIN: DNA (cytosine-5)-methyltransferase 1-like [K00558; EC 2.1.1.37]
- Notch1 (114692821): LOW QUALITY PROTEIN: neurogenic locus notch homolog protein 1 [K02599]
- Igf2bp1 (114692977): insulin-like growth factor 2 mRNA-binding protein 1 isoform X1 [K17391]
- Tp53 (114693171): cellular tumor antigen p53 [K04451]
- Mdm2 (114693314): E3 ubiquitin-protein ligase Mdm2 isoform X1 [K06643; EC 2.3.2.27]
- Hmga2 (114693339): high mobility group protein HMGI-C [K09283]
- 114693493: GTPase HRas-like [K02833]
- Pik3cb (114693559): phosphatidylinositol 4,5-bisphosphate 3-kinase catalytic subunit beta isoform [K00922; EC 2.7.1.153]
- Hras (114693595): GTPase HRas isoform X1 [K02833]
- Casp3 (114693817): caspase-3 isoform X1 [K02187; EC 3.4.22.56]
- Bmi1 (114693917): polycomb complex protein BMI-1 [K11459]
- Vim (114693939): vimentin [K07606]
- Fgfr3 (114694056): fibroblast growth factor receptor 3 isoform X4 [K05094; EC 2.7.10.1]
- Pdgfb (114694276): platelet-derived growth factor subunit B isoform X1 [K17386]
- Ep300 (114694299): histone acetyltransferase p300 isoform X1 [K04498; EC 2.3.1.48]
- Ccnd1 (114694498): G1/S-specific cyclin-D1 isoform X2 [K04503]
- Ccne2 (114694576): G1/S-specific cyclin-E2 isoform X1 [K06626]
- Mmp16 (114694605): matrix metalloproteinase-16 [K07996; EC 3.4.24.-]
- Met (114694721): hepatocyte growth factor receptor isoform X1 [K05099; EC 2.7.10.1]
- Irs2 (114695106): insulin receptor substrate 2 [K07187]
- Dnmt1 (114695202): DNA (cytosine-5)-methyltransferase 1 [K00558; EC 2.1.1.37]
- 114695272: cyclin G1 [K10145]
- Pik3ca (114695335): phosphatidylinositol 4,5-bisphosphate 3-kinase catalytic subunit alpha isoform [K00922; EC 2.7.1.153]
- Foxp1 (114695390): forkhead box protein P1 isoform X1 [K23582]
- Socs1 (114695565): suppressor of cytokine signaling 1 [K04694]
- Zeb1 (114695568): zinc finger E-box-binding homeobox 1 isoform X1 [K09299]
- 114696029: radixin-like [K05762]
- Efna5 (114696332): ephrin-A5 isoform X1 [K05462]
- Irs1 (114696438): insulin receptor substrate 1 [K16172]
- 114696553: GTPase HRas-like [K02833]
- Itga5 (114696602): integrin alpha-5 [K06484]
- 114696769: ubiquitin-conjugating enzyme E2 I [K10577]
- Ptgs2 (114696775): prostaglandin G/H synthase 2 [K11987; EC 1.14.99.1]
- Hdac2 (114696875): histone deacetylase 2 [K06067; EC 3.5.1.98]
- Marcks (114696876): LOW QUALITY PROTEIN: myristoylated alanine-rich C-kinase substrate [K12561]
- Pdcd4 (114697051): programmed cell death protein 4 [K16865]
- Dnmt3a (114697064): DNA (cytosine-5)-methyltransferase 3A isoform X1 [K17398; EC 2.1.1.37]
- Tp63 (114697098): tumor protein 63 isoform X4 [K10149]
- E2f2 (114697224): transcription factor E2F2 isoform X1 [K09389]
- Plcg2 (114697457): 1-phosphatidylinositol 4,5-bisphosphate phosphodiesterase gamma-2 [K05859; EC 3.1.4.11]
- Ezh2 (114698004): histone-lysine N-methyltransferase EZH2 isoform X2 [K11430; EC 2.1.1.356]
- Slc45a3 (114698069): solute carrier family 45 member 3 [K15379]
- Mdm4 (114698086): protein Mdm4 isoform X1 [K10127]
- Rock1 (114698172): rho-associated protein kinase 1 [K04514; EC 2.7.11.39]
- Tgfb2 (114698210): transforming growth factor beta-2 proprotein isoform X1 [K13376]
- 114698355: cyclin-dependent kinase inhibitor 2A [K06621]
- Nras (114698582): GTPase NRas [K07828]
- Ccne1 (114698889): G1/S-specific cyclin-E1 isoform X1 [K06626]
- Cd44 (114699009): CD44 antigen isoform X6 [K06256]
- Slc7a1 (114699141): high affinity cationic amino acid transporter 1 [K13863]
- Cdc25b (114699513): M-phase inducer phosphatase 2 [K05866; EC 3.1.3.48]
- Zfpm2 (114699925): zinc finger protein ZFPM2 isoform X1 [K17442]
- Plau (114700209): urokinase-type plasminogen activator [K01348; EC 3.4.21.73]
- Spry2 (114700332): protein sprouty homolog 2 [K17383]
- 114700472: DNA (cytosine-5)-methyltransferase 1-like [K00558; EC 2.1.1.37]
- Hdac4 (114700707): histone deacetylase 4 [K11406; EC 3.5.1.98]
- Hoxd10 (114700794): homeobox protein Hox-D10 [K09295]
- 114700910: transforming protein RhoA-like [K04513]
- Zeb2 (114700972): zinc finger E-box-binding homeobox 2 isoform X1 [K23560]
- Sox4 (114700996): transcription factor SOX-4 [K23581]
- E2f3 (114701050): transcription factor E2F3 isoform X1 [K06620]
- Sirt1 (114701128): NAD-dependent protein deacetylase sirtuin-1 [K11411; EC 2.3.1.286]
- Ccnd2 (114701440): G1/S-specific cyclin-D2 [K10151]
- Myc (114701991): myc proto-oncogene protein [K04377]
- Hdac5 (114702220): histone deacetylase 5 isoform X1 [K11406; EC 3.5.1.98]
- Wnt3 (114702271): proto-oncogene Wnt-3 [K00312]
- Itgb3 (114702284): integrin beta-3 [K06493]
- Bcl2 (114702810): apoptosis regulator Bcl-2 [K02161]
- Serpinb5 (114702825): serpin B5 [K10139]
- Timp3 (114703017): metalloproteinase inhibitor 3 [K16866]
- Abl1 (114703784): tyrosine-protein kinase ABL1 isoform X1 [K06619; EC 2.7.10.2]
- Pik3r1 (114703850): phosphatidylinositol 3-kinase regulatory subunit alpha isoform X1 [K02649]
- Pim1 (114703981): serine/threonine-protein kinase pim-1 [K04702; EC 2.7.11.1]
- 114704035: vitamin D3 24-hydroxylase [K07436; EC 1.14.15.16]
- Mapk3 (114704332): mitogen-activated protein kinase 3 [K04371; EC 2.7.11.24]
- Ddit4 (114704729): DNA damage-inducible transcript 4 protein [K08270]
- Rps6ka5 (114705023): ribosomal protein S6 kinase alpha-5 isoform X1 [K04445; EC 2.7.11.1]
- Gls (114705044): glutaminase kidney isoform, mitochondrial isoform X1 [K01425; EC 3.5.1.2]
- Cdc25c (114705113): M-phase inducer phosphatase 3 isoform X1 [K05867; EC 3.1.3.48]
- Apc (114705120): adenomatous polyposis coli protein isoform X1 [K02085]
- Rhoa (114705216): transforming protein RhoA [K04513]
- Cdc25a (114705236): M-phase inducer phosphatase 1 isoform X1 [K06645; EC 3.1.3.48]
- Vegfa (114705300): vascular endothelial growth factor A isoform X1 [K05448]
- Egfr (114705532): epidermal growth factor receptor isoform X1 [K04361; EC 2.7.10.1]
- 114705546: DNA (cytosine-5)-methyltransferase 3B isoform X2 [K17398; EC 2.1.1.37]
- 114705587: DNA (cytosine-5)-methyltransferase 3C-like [K17398; EC 2.1.1.37]
- Hdac1 (114705645): histone deacetylase 1 [K06067; EC 3.5.1.98]
- Ikbkb (114705738): inhibitor of nuclear factor kappa-B kinase subunit beta isoform X1 [K07209; EC 2.7.11.10]
- Notch4 (114705807): neurogenic locus notch homolog protein 4 [K20996]
- Tnxb (114705857): tenascin-X isoform X12 [K06252]
- Thbs1 (114705915): LOW QUALITY PROTEIN: thrombospondin-1 [K16857]
- Bmf (114705917): bcl-2-modifying factor isoform X1 [K17460]
- 114705993: stathmin 1 [K04381]
- Bak1 (114706143): bcl-2 homologous antagonist/killer isoform X1 [K14021]
- Cdkn1a (114706157): cyclin-dependent kinase inhibitor 1 [K06625]
- E2f1 (114706553): LOW QUALITY PROTEIN: transcription factor E2F1 [K17454]
- Pik3r3 (114706924): phosphatidylinositol 3-kinase regulatory subunit gamma isoform X1 [K02649]
- Erbb2 (114706940): receptor tyrosine-protein kinase erbB-2 [K05083; EC 2.7.10.1]
- Grb2 (114707024): growth factor receptor-bound protein 2 [K04364]
- Fzd3 (114707293): frizzled-3 isoform X1 [K02329]
- Pdgfrb (114707365): LOW QUALITY PROTEIN: platelet-derived growth factor receptor beta [K05089; EC 2.7.10.1]
- Shc1 (114707889): SHC-transforming protein 1 isoform X1 [K06279]
- Efna4 (114707913): LOW QUALITY PROTEIN: ephrin-A4 [K05462]
- Efna1 (114707937): ephrin-A1 isoform X1 [K05462]
- Efna3 (114707941): ephrin-A3 isoform X1 [K05462]
- Kras (114708477): GTPase KRas isoform X2 [K07827]
- 114708672: bcl-2-like protein 2 [K02163]
- Tnc (114709027): LOW QUALITY PROTEIN: tenascin [K06252]
- Prkce (114709090): protein kinase C epsilon type isoform X1 [K18050; EC 2.7.11.13]
- Trim71 (114709255): E3 ubiquitin-protein ligase TRIM71 [K12035; EC 2.3.2.27]
- Bcl2l11 (114709516): LOW QUALITY PROTEIN: bcl-2-like protein 11 [K16341]
- Mtor (114709670): LOW QUALITY PROTEIN: serine/threonine-protein kinase mTOR [K07203; EC 2.7.11.1]
- Cdkn1b (114710338): cyclin-dependent kinase inhibitor 1B [K06624]
- 114710523: mitogen-activated protein kinase 1-like [K04371; EC 2.7.11.24]
- Crebbp (114710614): E1A/CREB-binding protein [K04498; EC 2.3.1.48]
- Rassf1 (114710959): ras association domain-containing protein 1 isoform X1 [K09850]
- 119088838: C-crk adapter molecule crk [K04438]

Related pathways
- Colorectal cancer; Glioma; Prostate cancer; Bladder cancer; Small cell lung cancer; Non-small cell lung cancer
